OMERI04G09670 targets (part 2 of 6)
Oryza meridionalis, PlantRegMap

Method: promoter scan with the factor's binding motif, no further support

Genes with the motif in their promoter, continued:
OMERI02G05310, OMERI02G05330, OMERI02G05360, OMERI02G05370, OMERI02G05380, OMERI02G05440, OMERI02G05450, OMERI02G05460, OMERI02G05610, OMERI02G05630, OMERI02G05740, OMERI02G05750, OMERI02G05760, OMERI02G05800, OMERI02G05810, OMERI02G05820, OMERI02G05830, OMERI02G05850, OMERI02G05880, OMERI02G05890, OMERI02G05910, OMERI02G05980, OMERI02G06030, OMERI02G06040, OMERI02G06080,
OMERI02G06090, OMERI02G06110, OMERI02G06120, OMERI02G06160, OMERI02G06180, OMERI02G06270, OMERI02G06280, OMERI02G06350, OMERI02G06400, OMERI02G06510, OMERI02G06520, OMERI02G06550, OMERI02G06580, OMERI02G06620, OMERI02G06630, OMERI02G06680, OMERI02G06720, OMERI02G06730, OMERI02G06750, OMERI02G06820, OMERI02G06830, OMERI02G06840, OMERI02G06850, OMERI02G06930, OMERI02G06940,
OMERI02G06950, OMERI02G06970, OMERI02G07000, OMERI02G07020, OMERI02G07070, OMERI02G07110, OMERI02G07170, OMERI02G07180, OMERI02G07220, OMERI02G07290, OMERI02G07350, OMERI02G07420, OMERI02G07440, OMERI02G07450, OMERI02G07500, OMERI02G07530, OMERI02G07570, OMERI02G07600, OMERI02G07660, OMERI02G07690, OMERI02G07720, OMERI02G07730, OMERI02G07760, OMERI02G07810, OMERI02G07840,
OMERI02G07850, OMERI02G07870, OMERI02G07930, OMERI02G08030, OMERI02G08040, OMERI02G08070, OMERI02G08090, OMERI02G08100, OMERI02G08110, OMERI02G08120, OMERI02G08130, OMERI02G08140, OMERI02G08190, OMERI02G08270, OMERI02G08320, OMERI02G08390, OMERI02G08430, OMERI02G08460, OMERI02G08470, OMERI02G08520, OMERI02G08540, OMERI02G08550, OMERI02G08570, OMERI02G08590, OMERI02G08600,
OMERI02G08640, OMERI02G08750, OMERI02G08770, OMERI02G08780, OMERI02G08810, OMERI02G08840, OMERI02G08850, OMERI02G08910, OMERI02G08930, OMERI02G08940, OMERI02G08950, OMERI02G09000, OMERI02G09010, OMERI02G09050, OMERI02G09120, OMERI02G09130, OMERI02G09150, OMERI02G09230, OMERI02G09240, OMERI02G09280, OMERI02G09290, OMERI02G09300, OMERI02G09340, OMERI02G09370, OMERI02G09390,
OMERI02G09420, OMERI02G09490, OMERI02G09500, OMERI02G09590, OMERI02G09690, OMERI02G09780, OMERI02G09810, OMERI02G09840, OMERI02G09890, OMERI02G09930, OMERI02G09950, OMERI02G09960, OMERI02G09990, OMERI02G10020, OMERI02G10030, OMERI02G10040, OMERI02G10060, OMERI02G10100, OMERI02G10110, OMERI02G10150, OMERI02G10160, OMERI02G10170, OMERI02G10180, OMERI02G10220, OMERI02G10270,
OMERI02G10300, OMERI02G10380, OMERI02G10390, OMERI02G10470, OMERI02G10490, OMERI02G10500, OMERI02G10550, OMERI02G10560, OMERI02G10570, OMERI02G10580, OMERI02G10600, OMERI02G10640, OMERI02G10660, OMERI02G10670, OMERI02G10750, OMERI02G10790, OMERI02G10810, OMERI02G10880, OMERI02G10890, OMERI02G10900, OMERI02G10920, OMERI02G10940, OMERI02G10950, OMERI02G10960, OMERI02G11030,
OMERI02G11060, OMERI02G11080, OMERI02G11090, OMERI02G11110, OMERI02G11120, OMERI02G11150, OMERI02G11170, OMERI02G11190, OMERI02G11250, OMERI02G11310, OMERI02G11330, OMERI02G11350, OMERI02G11370, OMERI02G11380, OMERI02G11390, OMERI02G11410, OMERI02G11420, OMERI02G11430, OMERI02G11460, OMERI02G11470, OMERI02G11490, OMERI02G11500, OMERI02G11530, OMERI02G11540, OMERI02G11570,
OMERI02G11580, OMERI02G11590, OMERI02G11600, OMERI02G11670, OMERI02G11690, OMERI02G11700, OMERI02G11710, OMERI02G11720, OMERI02G11730, OMERI02G11770, OMERI02G11800, OMERI02G11820, OMERI02G11830, OMERI02G11850, OMERI02G11860, OMERI02G11880, OMERI02G11910, OMERI02G11920, OMERI02G11950, OMERI02G12070, OMERI02G12080, OMERI02G12100, OMERI02G12160, OMERI02G12230, OMERI02G12240,
OMERI02G12310, OMERI02G12390, OMERI02G12440, OMERI02G12470, OMERI02G12500, OMERI02G12530, OMERI02G12540, OMERI02G12560, OMERI02G12590, OMERI02G12620, OMERI02G12640, OMERI02G12680, OMERI02G12720, OMERI02G12750, OMERI02G12760, OMERI02G12790, OMERI02G12840, OMERI02G12910, OMERI02G12960, OMERI02G12970, OMERI02G12990, OMERI02G13010, OMERI02G13050, OMERI02G13080, OMERI02G13110,
OMERI02G13140, OMERI02G13160, OMERI02G13170, OMERI02G13210, OMERI02G13280, OMERI02G13290, OMERI02G13390, OMERI02G13430, OMERI02G13440, OMERI02G13460, OMERI02G13500, OMERI02G13510, OMERI02G13530, OMERI02G13600, OMERI02G13630, OMERI02G13640, OMERI02G13650, OMERI02G13660, OMERI02G13680, OMERI02G13700, OMERI02G13710, OMERI02G13730, OMERI02G13740, OMERI02G13760, OMERI02G13770,
OMERI02G13830, OMERI02G13840, OMERI02G13860, OMERI02G13890, OMERI02G13970, OMERI02G14040, OMERI02G14050, OMERI02G14080, OMERI02G14100, OMERI02G14160, OMERI02G14170, OMERI02G14200, OMERI02G14230, OMERI02G14270, OMERI02G14320, OMERI02G14370, OMERI02G14380, OMERI02G14420, OMERI02G14440, OMERI02G14500, OMERI02G14540, OMERI02G14550, OMERI02G14560, OMERI02G14570, OMERI02G14580,
OMERI02G14670, OMERI02G14680, OMERI02G14730, OMERI02G14740, OMERI02G14770, OMERI02G14780, OMERI02G14800, OMERI02G14840, OMERI02G14930, OMERI02G14940, OMERI02G14980, OMERI02G15030, OMERI02G15040, OMERI02G15080, OMERI02G15120, OMERI02G15140, OMERI02G15160, OMERI02G15210, OMERI02G15230, OMERI02G15270, OMERI02G15280, OMERI02G15290, OMERI02G15300, OMERI02G15360, OMERI02G15370,
OMERI02G15470, OMERI02G15500, OMERI02G15510, OMERI02G15530, OMERI02G15650, OMERI02G15700, OMERI02G15710, OMERI02G15820, OMERI02G15830, OMERI02G15860, OMERI02G15930, OMERI02G15940, OMERI02G15950, OMERI02G15960, OMERI02G15980, OMERI02G16010, OMERI02G16030, OMERI02G16050, OMERI02G16060, OMERI02G16070, OMERI02G16170, OMERI02G16180, OMERI02G16200, OMERI02G16210, OMERI02G16240,
OMERI02G16340, OMERI02G16350, OMERI02G16360, OMERI02G16370, OMERI02G16440, OMERI02G16450, OMERI02G16470, OMERI02G16490, OMERI02G16500, OMERI02G16510, OMERI02G16520, OMERI02G16570, OMERI02G16600, OMERI02G16710, OMERI02G16730, OMERI02G16750, OMERI02G16790, OMERI02G16810, OMERI02G16840, OMERI02G16850, OMERI02G16880, OMERI02G16910, OMERI02G16920, OMERI02G16930, OMERI02G16950,
OMERI02G16960, OMERI02G16990, OMERI02G17070, OMERI02G17080, OMERI02G17210, OMERI02G17260, OMERI02G17290, OMERI02G17300, OMERI02G17320, OMERI02G17370, OMERI02G17380, OMERI02G17390, OMERI02G17430, OMERI02G17450, OMERI02G17460, OMERI02G17500, OMERI02G17510, OMERI02G17600, OMERI02G17610, OMERI02G17650, OMERI02G17680, OMERI02G17700, OMERI02G17710, OMERI02G17720, OMERI02G17730,
OMERI02G17760, OMERI02G17820, OMERI02G17830, OMERI02G17870, OMERI02G17940, OMERI02G17980, OMERI02G18100, OMERI02G18160, OMERI02G18210, OMERI02G18220, OMERI02G18250, OMERI02G18260, OMERI02G18400, OMERI02G18410, OMERI02G18420, OMERI02G18440, OMERI02G18460, OMERI02G18470, OMERI02G18480, OMERI02G18500, OMERI02G18520, OMERI02G18550, OMERI02G18570, OMERI02G18600, OMERI02G18620,
OMERI02G18640, OMERI02G18660, OMERI02G18680, OMERI02G18750, OMERI02G18770, OMERI02G18780, OMERI02G18800, OMERI02G18840, OMERI02G18850, OMERI02G18920, OMERI02G18930, OMERI02G18940, OMERI02G18990, OMERI02G19010, OMERI02G19050, OMERI02G19070, OMERI02G19100, OMERI02G19110, OMERI02G19120, OMERI02G19170, OMERI02G19260, OMERI02G19280, OMERI02G19290, OMERI02G19350, OMERI02G19380,
OMERI02G19390, OMERI02G19420, OMERI02G19450, OMERI02G19490, OMERI02G19510, OMERI02G19520, OMERI02G19570, OMERI02G19660, OMERI02G19690, OMERI02G19710, OMERI02G19730, OMERI02G19750, OMERI02G19770, OMERI02G19780, OMERI02G19810, OMERI02G19830, OMERI02G19850, OMERI02G19890, OMERI02G19920, OMERI02G19940, OMERI02G19960, OMERI02G19970, OMERI02G19980, OMERI02G20010, OMERI02G20020,
OMERI02G20080, OMERI02G20100, OMERI02G20120, OMERI02G20130, OMERI02G20140, OMERI02G20150, OMERI02G20170, OMERI02G20220, OMERI02G20260, OMERI02G20280, OMERI02G20330, OMERI02G20340, OMERI02G20360, OMERI02G20380, OMERI02G20390, OMERI02G20400, OMERI02G20440, OMERI02G20470, OMERI02G20490, OMERI02G20500, OMERI02G20510, OMERI02G20520, OMERI02G20540, OMERI02G20550, OMERI02G20590,
OMERI02G20620, OMERI02G20640, OMERI02G20650, OMERI02G20660, OMERI02G20670, OMERI02G20680, OMERI02G20690, OMERI02G20710, OMERI02G20730, OMERI02G20740, OMERI02G20800, OMERI02G20810, OMERI02G20840, OMERI02G20910, OMERI02G20930, OMERI02G20970, OMERI02G21010, OMERI02G21020, OMERI02G21060, OMERI02G21070, OMERI02G21100, OMERI02G21120, OMERI02G21160, OMERI02G21290, OMERI02G21360,
OMERI02G21370, OMERI02G21380, OMERI02G21440, OMERI02G21450, OMERI02G21460, OMERI02G21480, OMERI02G21490, OMERI02G21510, OMERI02G21540, OMERI02G21590, OMERI02G21700, OMERI02G21750, OMERI02G21760, OMERI02G21780, OMERI02G21890, OMERI02G21940, OMERI02G21970, OMERI02G21980, OMERI02G21990, OMERI02G22000, OMERI02G22010, OMERI02G22040, OMERI02G22130, OMERI02G22210, OMERI02G22230,
OMERI02G22240, OMERI02G22250, OMERI02G22260, OMERI02G22270, OMERI02G22290, OMERI02G22300, OMERI02G22350, OMERI02G22400, OMERI02G22420, OMERI02G22470, OMERI02G22480, OMERI02G22490, OMERI02G22520, OMERI02G22540, OMERI02G22560, OMERI02G22580, OMERI02G22680, OMERI02G22730, OMERI02G22790, OMERI02G22810, OMERI02G22890, OMERI02G22910, OMERI02G22920, OMERI02G22950, OMERI02G22970,
OMERI02G22980, OMERI02G23000, OMERI02G23010, OMERI02G23020, OMERI02G23090, OMERI02G23110, OMERI02G23130, OMERI02G23150, OMERI02G23180, OMERI02G23190, OMERI02G23220, OMERI02G23280, OMERI02G23330, OMERI02G23380, OMERI02G23390, OMERI02G23400, OMERI02G23420, OMERI02G23440, OMERI02G23450, OMERI02G23510, OMERI02G23530, OMERI02G23540, OMERI02G23570, OMERI02G23650, OMERI02G23690,
OMERI02G23710, OMERI02G23720, OMERI02G23760, OMERI02G23780, OMERI02G23830, OMERI02G23840, OMERI02G23870, OMERI02G23880, OMERI02G23920, OMERI02G23930, OMERI02G23940, OMERI02G23950, OMERI02G23990, OMERI02G24010, OMERI02G24060, OMERI02G24070, OMERI02G24110, OMERI02G24170, OMERI02G24180, OMERI02G24200, OMERI02G24210, OMERI02G24230, OMERI02G24300, OMERI02G24310, OMERI02G24340,
OMERI02G24360, OMERI02G24400, OMERI02G24450, OMERI02G24470, OMERI02G24620, OMERI02G24630, OMERI02G24640, OMERI02G24660, OMERI02G24680, OMERI02G24690, OMERI02G24720, OMERI02G24740, OMERI02G24760, OMERI02G24770, OMERI02G24810, OMERI02G24850, OMERI02G24910, OMERI02G25050, OMERI02G25210, OMERI02G25230, OMERI02G25260, OMERI02G25270, OMERI02G25310, OMERI02G25340, OMERI02G25350,
OMERI02G25390, OMERI02G25410, OMERI02G25420, OMERI02G25430, OMERI02G25440, OMERI02G25530, OMERI02G25560, OMERI02G25580, OMERI02G25590, OMERI02G25600, OMERI02G25660, OMERI02G25750, OMERI02G25760, OMERI02G25770, OMERI02G25830, OMERI02G25840, OMERI02G25860, OMERI02G25880, OMERI02G25890, OMERI02G25900, OMERI02G25930, OMERI02G25960, OMERI02G26010, OMERI02G26040, OMERI02G26060,
OMERI02G26120, OMERI02G26140, OMERI02G26180, OMERI02G26190, OMERI02G26200, OMERI02G26230, OMERI02G26240, OMERI02G26260, OMERI02G26290, OMERI02G26310, OMERI02G26350, OMERI02G26380, OMERI02G26390, OMERI02G26400, OMERI02G26410, OMERI02G26500, OMERI02G26530, OMERI02G26540, OMERI02G26560, OMERI02G26580, OMERI02G26590, OMERI02G26600, OMERI02G26620, OMERI02G26630, OMERI02G26660,
OMERI02G26670, OMERI02G26680, OMERI02G26690, OMERI02G26760, OMERI02G26770, OMERI02G26870, OMERI02G26960, OMERI02G26970, OMERI02G26980, OMERI02G27060, OMERI02G27080, OMERI02G27140, OMERI02G27170, OMERI02G27180, OMERI02G27200, OMERI02G27220, OMERI02G27260, OMERI02G27270, OMERI02G27320, OMERI02G27350, OMERI02G27370, OMERI02G27390, OMERI02G27430, OMERI02G27490, OMERI02G27500,
OMERI02G27510, OMERI02G27530, OMERI02G27540, OMERI02G27570, OMERI02G27600, OMERI02G27690, OMERI02G27700, OMERI02G27710, OMERI02G27730, OMERI02G27820, OMERI02G27830, OMERI02G27840, OMERI02G27890, OMERI02G27960, OMERI02G27990, OMERI02G28000, OMERI02G28010, OMERI02G28020, OMERI02G28040, OMERI02G28090, OMERI02G28120, OMERI02G28130, OMERI02G28160, OMERI02G28210, OMERI02G28270,
OMERI02G28330, OMERI02G28360, OMERI02G28390, OMERI02G28400, OMERI02G28430, OMERI02G28450, OMERI02G28460, OMERI02G28560, OMERI02G28580, OMERI02G28590, OMERI02G28600, OMERI02G28610, OMERI02G28630, OMERI02G28650, OMERI02G28660, OMERI02G28700, OMERI02G28740, OMERI02G28760, OMERI02G28810, OMERI02G28830, OMERI02G28870, OMERI02G28910, OMERI02G28920, OMERI02G28970, OMERI02G28980,
OMERI02G28990, OMERI02G29030, OMERI02G29050, OMERI02G29100, OMERI02G29160, OMERI02G29170, OMERI02G29180, OMERI02G29190, OMERI02G29200, OMERI02G29210, OMERI02G29220, OMERI02G29260, OMERI02G29280, OMERI02G29300, OMERI02G29340, OMERI02G29370, OMERI02G29380, OMERI02G29400, OMERI02G29410, OMERI02G29420, OMERI02G29460, OMERI02G29470, OMERI02G29480, OMERI02G29500, OMERI02G29530,
OMERI02G29580, OMERI02G29620, OMERI02G29670, OMERI02G29680, OMERI02G29710, OMERI02G29740, OMERI02G29780, OMERI02G29800, OMERI02G29820, OMERI02G29830, OMERI02G29840, OMERI02G29850, OMERI02G29860, OMERI02G29870, OMERI02G29880, OMERI02G29940, OMERI02G29980, OMERI02G30040, OMERI02G30050, OMERI02G30090, OMERI02G30130, OMERI02G30150, OMERI02G30200, OMERI02G30230, OMERI02G30250,
OMERI02G30260, OMERI02G30330, OMERI02G30420, OMERI02G30430, OMERI02G30460, OMERI02G30470, OMERI02G30480, OMERI02G30490, OMERI02G30500, OMERI02G30520, OMERI02G30590, OMERI02G30600, OMERI02G30660, OMERI02G30670, OMERI02G30690, OMERI02G30700, OMERI02G30710, OMERI02G30770, OMERI02G30850, OMERI02G30880, OMERI02G30890, OMERI02G30910, OMERI02G30920, OMERI02G30950, OMERI02G31000,
OMERI02G31110, OMERI02G31150, OMERI02G31170, OMERI02G31180, OMERI02G31190, OMERI02G31210, OMERI02G31250, OMERI02G31290, OMERI02G31300, OMERI02G31370, OMERI02G31430, OMERI02G31530, OMERI02G31570, OMERI02G31670, OMERI02G31720, OMERI02G31760, OMERI02G31810, OMERI02G31820, OMERI02G31860, OMERI02G31890, OMERI02G31910, OMERI02G31940, OMERI02G31950, OMERI02G31980, OMERI02G32030,
OMERI02G32080, OMERI02G32140, OMERI02G32200, OMERI02G32220, OMERI02G32240, OMERI02G32260, OMERI02G32270, OMERI02G32290, OMERI02G32300, OMERI02G32320, OMERI02G32330, OMERI02G32360, OMERI02G32410, OMERI02G32460, OMERI02G32500, OMERI02G32510, OMERI02G32540, OMERI02G32590, OMERI02G32680, OMERI02G32700, OMERI02G32750, OMERI02G32760, OMERI02G32870, OMERI02G32890, OMERI02G32910,
OMERI02G32920, OMERI02G32930, OMERI02G32950, OMERI02G32970, OMERI02G32990, OMERI02G33000, OMERI02G33010, OMERI02G33020, OMERI02G33050, OMERI02G33060, OMERI02G33080, OMERI02G33120, OMERI02G33180, OMERI02G33200, OMERI02G33210, OMERI02G33220, OMERI02G33240, OMERI02G33260, OMERI02G33280, OMERI02G33290, OMERI02G33310, OMERI02G33320, OMERI02G33370, OMERI02G33430, OMERI02G33440,
OMERI02G33450, OMERI02G33470, OMERI02G33480, OMERI02G33510, OMERI02G33520, OMERI02G33530, OMERI02G33550, OMERI02G33590, OMERI02G33600, OMERI02G33610, OMERI02G33620, OMERI02G33690, OMERI02G33700, OMERI02G33720, OMERI02G33740, OMERI02G33750, OMERI02G33760, OMERI02G33800, OMERI02G33810, OMERI02G33820, OMERI02G33870, OMERI02G33890, OMERI02G33900, OMERI02G33930, OMERI02G33940,
OMERI02G33960, OMERI02G33970, OMERI02G34000, OMERI02G34010, OMERI02G34080, OMERI02G34090, OMERI02G34120, OMERI02G34170, OMERI02G34180, OMERI02G34200, OMERI02G34210, OMERI02G34240, OMERI02G34280, OMERI02G34290, OMERI02G34310, OMERI02G34320, OMERI02G34420, OMERI02G34430, OMERI02G34440, OMERI02G34470, OMERI02G34490, OMERI02G34600, OMERI02G34630, OMERI02G34670, OMERI02G34690,
OMERI02G34730, OMERI02G34790, OMERI02G34800, OMERI02G34810, OMERI02G34830, OMERI02G34860, OMERI02G34900, OMERI02G34910, OMERI02G34920, OMERI02G34930, OMERI02G34940, OMERI02G34960, OMERI02G34970, OMERI02G34980, OMERI02G34990, OMERI02G35010, OMERI02G35040, OMERI02G35060, OMERI02G35130, OMERI02G35140, OMERI02G35170, OMERI02G35190, OMERI02G35210, OMERI02G35230, OMERI02G35240,
OMERI02G35250, OMERI02G35290, OMERI02G35300, OMERI02G35330, OMERI02G35360, OMERI02G35370, OMERI02G35380, OMERI02G35390, OMERI02G35460, OMERI02G35470, OMERI02G35480, OMERI02G35520, OMERI02G35550, OMERI02G35580, OMERI02G35590, OMERI02G35600, OMERI02G35620, OMERI02G35640, OMERI02G35660, OMERI02G35670, OMERI02G35740, OMERI02G35750, OMERI02G35790, OMERI02G35810, OMERI02G35830,
OMERI02G35840, OMERI02G35870, OMERI02G35880, OMERI02G35890, OMERI02G35940, OMERI02G35950, OMERI02G35970, OMERI02G35980, OMERI02G35990, OMERI02G36000, OMERI02G36010, OMERI02G36030, OMERI02G36070, OMERI02G36080, OMERI02G36180, OMERI02G36190, OMERI02G36200, OMERI02G36210, OMERI02G36260, OMERI02G36270, OMERI02G36280, OMERI02G36290, OMERI02G36300, OMERI03G00010, OMERI03G00030,
OMERI03G00050, OMERI03G00060, OMERI03G00090, OMERI03G00120, OMERI03G00140, OMERI03G00160, OMERI03G00200, OMERI03G00270, OMERI03G00300, OMERI03G00320, OMERI03G00330, OMERI03G00350, OMERI03G00380, OMERI03G00400, OMERI03G00440, OMERI03G00480, OMERI03G00510, OMERI03G00520, OMERI03G00580, OMERI03G00600, OMERI03G00620, OMERI03G00640, OMERI03G00650, OMERI03G00730, OMERI03G00750,
OMERI03G00760, OMERI03G00770, OMERI03G00780, OMERI03G00790, OMERI03G00810, OMERI03G00820, OMERI03G00860, OMERI03G00870, OMERI03G00880, OMERI03G00900, OMERI03G00910, OMERI03G00920, OMERI03G00930, OMERI03G00960, OMERI03G00990, OMERI03G01010, OMERI03G01040, OMERI03G01080, OMERI03G01090, OMERI03G01120, OMERI03G01280, OMERI03G01290, OMERI03G01340, OMERI03G01370, OMERI03G01380,
OMERI03G01410, OMERI03G01510, OMERI03G01520, OMERI03G01540, OMERI03G01590, OMERI03G01600, OMERI03G01640, OMERI03G01690, OMERI03G01790, OMERI03G01830, OMERI03G01840, OMERI03G01950, OMERI03G01960, OMERI03G01990, OMERI03G02000, OMERI03G02010, OMERI03G02070, OMERI03G02080, OMERI03G02190, OMERI03G02240, OMERI03G02280, OMERI03G02320, OMERI03G02340, OMERI03G02380, OMERI03G02470,
OMERI03G02490, OMERI03G02530, OMERI03G02610, OMERI03G02630, OMERI03G02640, OMERI03G02650, OMERI03G02740, OMERI03G02750, OMERI03G02820, OMERI03G02840, OMERI03G02860, OMERI03G02880, OMERI03G02930, OMERI03G02950, OMERI03G02960, OMERI03G02990, OMERI03G03010, OMERI03G03030, OMERI03G03050, OMERI03G03080, OMERI03G03160, OMERI03G03170, OMERI03G03180, OMERI03G03210, OMERI03G03250,
OMERI03G03280, OMERI03G03320, OMERI03G03330, OMERI03G03400, OMERI03G03410, OMERI03G03430, OMERI03G03460, OMERI03G03520, OMERI03G03530, OMERI03G03620, OMERI03G03690, OMERI03G03700, OMERI03G03710, OMERI03G03740, OMERI03G03780, OMERI03G03790, OMERI03G03890, OMERI03G03900, OMERI03G03980, OMERI03G04060, OMERI03G04070, OMERI03G04080, OMERI03G04100, OMERI03G04160, OMERI03G04190,
OMERI03G04200, OMERI03G04210, OMERI03G04240, OMERI03G04260, OMERI03G04300, OMERI03G04310, OMERI03G04350, OMERI03G04370, OMERI03G04410, OMERI03G04480, OMERI03G04490, OMERI03G04530, OMERI03G04540, OMERI03G04570, OMERI03G04620, OMERI03G04630, OMERI03G04640, OMERI03G04650, OMERI03G04700, OMERI03G04710, OMERI03G04800, OMERI03G04820, OMERI03G04860, OMERI03G04900, OMERI03G04930,
OMERI03G04960, OMERI03G04980, OMERI03G05000, OMERI03G05060, OMERI03G05100, OMERI03G05110, OMERI03G05120, OMERI03G05240, OMERI03G05250, OMERI03G05280, OMERI03G05290, OMERI03G05310, OMERI03G05330, OMERI03G05360, OMERI03G05450, OMERI03G05460, OMERI03G05470, OMERI03G05550, OMERI03G05560, OMERI03G05600, OMERI03G05630, OMERI03G05640, OMERI03G05690, OMERI03G05700, OMERI03G05750,
OMERI03G05770, OMERI03G05780, OMERI03G05820, OMERI03G05840, OMERI03G05860, OMERI03G05870, OMERI03G05920, OMERI03G06010, OMERI03G06070, OMERI03G06080, OMERI03G06110, OMERI03G06130, OMERI03G06160, OMERI03G06170, OMERI03G06210, OMERI03G06220, OMERI03G06230, OMERI03G06270, OMERI03G06290, OMERI03G06300, OMERI03G06360, OMERI03G06370, OMERI03G06420, OMERI03G06460, OMERI03G06510,
OMERI03G06540, OMERI03G06560, OMERI03G06590, OMERI03G06680, OMERI03G06720, OMERI03G06740, OMERI03G06750, OMERI03G06760, OMERI03G06800, OMERI03G06860, OMERI03G06870, OMERI03G06950, OMERI03G06960, OMERI03G06970, OMERI03G07030, OMERI03G07080, OMERI03G07090, OMERI03G07120, OMERI03G07150, OMERI03G07200, OMERI03G07230, OMERI03G07260, OMERI03G07290, OMERI03G07300, OMERI03G07310,
OMERI03G07330, OMERI03G07430, OMERI03G07460, OMERI03G07480, OMERI03G07560, OMERI03G07590, OMERI03G07610, OMERI03G07620, OMERI03G07650, OMERI03G07680, OMERI03G07690, OMERI03G07700, OMERI03G07790, OMERI03G07860, OMERI03G08000, OMERI03G08010, OMERI03G08020, OMERI03G08050, OMERI03G08070, OMERI03G08110, OMERI03G08130, OMERI03G08160, OMERI03G08180, OMERI03G08210, OMERI03G08220,
OMERI03G08260, OMERI03G08270, OMERI03G08300, OMERI03G08310, OMERI03G08320, OMERI03G08340, OMERI03G08420, OMERI03G08430, OMERI03G08440, OMERI03G08470, OMERI03G08550, OMERI03G08560, OMERI03G08570, OMERI03G08660, OMERI03G08680, OMERI03G08750, OMERI03G08820, OMERI03G08880, OMERI03G08890, OMERI03G08930, OMERI03G08950, OMERI03G09070, OMERI03G09080, OMERI03G09090, OMERI03G09130,
OMERI03G09170, OMERI03G09280, OMERI03G09290, OMERI03G09330, OMERI03G09420, OMERI03G09430, OMERI03G09450, OMERI03G09460, OMERI03G09490, OMERI03G09550, OMERI03G09600, OMERI03G09620, OMERI03G09630, OMERI03G09640, OMERI03G09650, OMERI03G09710, OMERI03G09720, OMERI03G09760, OMERI03G09800, OMERI03G09810, OMERI03G09820, OMERI03G09910, OMERI03G09940, OMERI03G09950, OMERI03G10010,
OMERI03G10020, OMERI03G10040, OMERI03G10050, OMERI03G10090, OMERI03G10150, OMERI03G10160, OMERI03G10170, OMERI03G10200, OMERI03G10220, OMERI03G10240, OMERI03G10290, OMERI03G10300, OMERI03G10350, OMERI03G10430, OMERI03G10460, OMERI03G10470, OMERI03G10480, OMERI03G10540, OMERI03G10590, OMERI03G10600, OMERI03G10610, OMERI03G10660, OMERI03G10680, OMERI03G10710, OMERI03G10740,
OMERI03G10750, OMERI03G10770, OMERI03G10820, OMERI03G10970, OMERI03G11000, OMERI03G11010, OMERI03G11110, OMERI03G11160, OMERI03G11180, OMERI03G11230, OMERI03G11270, OMERI03G11300, OMERI03G11320, OMERI03G11360, OMERI03G11380, OMERI03G11390, OMERI03G11450, OMERI03G11520, OMERI03G11540, OMERI03G11550, OMERI03G11580, OMERI03G11600, OMERI03G11640, OMERI03G11650, OMERI03G11660,
OMERI03G11750, OMERI03G11770, OMERI03G11780, OMERI03G11800, OMERI03G11830, OMERI03G11860, OMERI03G11870, OMERI03G11910, OMERI03G11920, OMERI03G11940, OMERI03G11970, OMERI03G11980, OMERI03G12020, OMERI03G12050, OMERI03G12080, OMERI03G12100, OMERI03G12120, OMERI03G12190, OMERI03G12220, OMERI03G12330, OMERI03G12460, OMERI03G12510, OMERI03G12530, OMERI03G12570, OMERI03G12600,
OMERI03G12630, OMERI03G12640, OMERI03G12710, OMERI03G12740, OMERI03G12750, OMERI03G12760, OMERI03G12820, OMERI03G12890, OMERI03G12910, OMERI03G12920, OMERI03G12930, OMERI03G12940, OMERI03G12950, OMERI03G12970, OMERI03G12980, OMERI03G13000, OMERI03G13020, OMERI03G13050, OMERI03G13070, OMERI03G13080, OMERI03G13090, OMERI03G13100, OMERI03G13110, OMERI03G13140, OMERI03G13150,
OMERI03G13250, OMERI03G13270, OMERI03G13290, OMERI03G13320, OMERI03G13360, OMERI03G13370, OMERI03G13380, OMERI03G13390, OMERI03G13450, OMERI03G13460, OMERI03G13470, OMERI03G13490, OMERI03G13500, OMERI03G13510, OMERI03G13520, OMERI03G13530, OMERI03G13560, OMERI03G13590, OMERI03G13700, OMERI03G13730, OMERI03G13770, OMERI03G13790, OMERI03G13860, OMERI03G13940, OMERI03G13960,
OMERI03G14050, OMERI03G14080, OMERI03G14090, OMERI03G14130, OMERI03G14160, OMERI03G14180, OMERI03G14230, OMERI03G14280, OMERI03G14310, OMERI03G14320, OMERI03G14430, OMERI03G14450, OMERI03G14490, OMERI03G14510, OMERI03G14520, OMERI03G14550, OMERI03G14560, OMERI03G14640, OMERI03G14710, OMERI03G14720, OMERI03G14750, OMERI03G14790, OMERI03G14820, OMERI03G14830, OMERI03G14900,
OMERI03G14910, OMERI03G15000, OMERI03G15040, OMERI03G15070, OMERI03G15080, OMERI03G15100, OMERI03G15130, OMERI03G15140, OMERI03G15150, OMERI03G15200, OMERI03G15230, OMERI03G15240, OMERI03G15250, OMERI03G15270, OMERI03G15290, OMERI03G15360, OMERI03G15490, OMERI03G15500, OMERI03G15530, OMERI03G15560, OMERI03G15600, OMERI03G15630, OMERI03G15650, OMERI03G15670, OMERI03G15690,
OMERI03G15730, OMERI03G15790, OMERI03G15800, OMERI03G15810, OMERI03G15820, OMERI03G15870, OMERI03G15910, OMERI03G15940, OMERI03G15950, OMERI03G16020, OMERI03G16030, OMERI03G16050, OMERI03G16090, OMERI03G16130, OMERI03G16140, OMERI03G16180, OMERI03G16190, OMERI03G16220, OMERI03G16230, OMERI03G16260, OMERI03G16280, OMERI03G16310, OMERI03G16320, OMERI03G16510, OMERI03G16540,
OMERI03G16570, OMERI03G16630, OMERI03G16650, OMERI03G16660, OMERI03G16670, OMERI03G16680, OMERI03G16690, OMERI03G16700, OMERI03G16720, OMERI03G16770, OMERI03G16810, OMERI03G16840, OMERI03G16860, OMERI03G16870, OMERI03G16880, OMERI03G16890, OMERI03G16910, OMERI03G16920, OMERI03G16940, OMERI03G16990, OMERI03G17070, OMERI03G17100, OMERI03G17110, OMERI03G17120, OMERI03G17150,
OMERI03G17160, OMERI03G17280, OMERI03G17310, OMERI03G17390, OMERI03G17400, OMERI03G17440, OMERI03G17460, OMERI03G17510, OMERI03G17530, OMERI03G17540, OMERI03G17570, OMERI03G17580, OMERI03G17620, OMERI03G17630, OMERI03G17650, OMERI03G17670, OMERI03G17680, OMERI03G17690, OMERI03G17700, OMERI03G17710, OMERI03G17730, OMERI03G17760, OMERI03G17770, OMERI03G17790, OMERI03G17800,
OMERI03G17870, OMERI03G17910, OMERI03G17930, OMERI03G17950, OMERI03G17960, OMERI03G18000, OMERI03G18020, OMERI03G18030, OMERI03G18040, OMERI03G18050, OMERI03G18060, OMERI03G18090, OMERI03G18100, OMERI03G18130, OMERI03G18140, OMERI03G18160, OMERI03G18170, OMERI03G18240, OMERI03G18250, OMERI03G18260, OMERI03G18300, OMERI03G18350, OMERI03G18370, OMERI03G18450, OMERI03G18540,
OMERI03G18570, OMERI03G18590, OMERI03G18610, OMERI03G18650, OMERI03G18660, OMERI03G18670, OMERI03G18710, OMERI03G18740, OMERI03G18760, OMERI03G18790, OMERI03G18840, OMERI03G18850, OMERI03G18860, OMERI03G18870, OMERI03G18890, OMERI03G18910, OMERI03G18950, OMERI03G18960, OMERI03G18990, OMERI03G19000, OMERI03G19090, OMERI03G19130, OMERI03G19170, OMERI03G19180, OMERI03G19190,
OMERI03G19210, OMERI03G19230, OMERI03G19280, OMERI03G19300, OMERI03G19310, OMERI03G19340, OMERI03G19350, OMERI03G19360, OMERI03G19390, OMERI03G19400, OMERI03G19450, OMERI03G19470, OMERI03G19480, OMERI03G19500, OMERI03G19520, OMERI03G19550, OMERI03G19560, OMERI03G19570, OMERI03G19580, OMERI03G19600, OMERI03G19610, OMERI03G19630, OMERI03G19640, OMERI03G19650, OMERI03G19660,
OMERI03G19680, OMERI03G19700, OMERI03G19750, OMERI03G19760, OMERI03G19800, OMERI03G19860, OMERI03G19890, OMERI03G19930, OMERI03G19970, OMERI03G20040, OMERI03G20090, OMERI03G20120, OMERI03G20130, OMERI03G20150, OMERI03G20170, OMERI03G20220, OMERI03G20290, OMERI03G20310, OMERI03G20370, OMERI03G20380, OMERI03G20400, OMERI03G20410, OMERI03G20430, OMERI03G20440, OMERI03G20470,
OMERI03G20550, OMERI03G20560, OMERI03G20600, OMERI03G20660, OMERI03G20690, OMERI03G20730, OMERI03G20750, OMERI03G20850, OMERI03G20880, OMERI03G20900, OMERI03G20910, OMERI03G20930, OMERI03G20940, OMERI03G20960, OMERI03G21000, OMERI03G21010, OMERI03G21030, OMERI03G21060, OMERI03G21120, OMERI03G21160, OMERI03G21190, OMERI03G21240, OMERI03G21250, OMERI03G21270, OMERI03G21290,
OMERI03G21310, OMERI03G21330, OMERI03G21440, OMERI03G21460, OMERI03G21470, OMERI03G21510, OMERI03G21570, OMERI03G21580, OMERI03G21750, OMERI03G21760, OMERI03G21770, OMERI03G21810, OMERI03G21850, OMERI03G21920, OMERI03G21930, OMERI03G21940, OMERI03G21960, OMERI03G21980, OMERI03G22040, OMERI03G22070, OMERI03G22080, OMERI03G22090, OMERI03G22100, OMERI03G22180, OMERI03G22190
